Organism: Flavobacterium crassostreae. Proteins placed by automatic annotation (unreviewed entries).

Sub-pathway: (S)-tetrahydrodipicolinate from L-aspartate
Step 1 of 4: aspartate kinase (EC 2.7.2.4). Genes: LPBF_05345 (A0A1B9E4I0)
  L-aspartate + ATP = 4-phospho-L-aspartate + ADP [RHEA:23776]
Step 1 of 4: aspartate kinase (EC 2.7.2.4); homoserine dehydrogenase (EC 1.1.1.3). Genes: LPBF_08895 (A0A1B9DZS9)
  L-aspartate + ATP = 4-phospho-L-aspartate + ADP [RHEA:23776]
  L-homoserine + NAD(+) = L-aspartate 4-semialdehyde + NADH + H(+) [RHEA:15757]
  L-homoserine + NADP(+) = L-aspartate 4-semialdehyde + NADPH + H(+) [RHEA:15761]
Step 1 of 4: aspartate kinase (EC 2.7.2.4); homoserine dehydrogenase (EC 1.1.1.3). Genes: LPBF_12285 (A0A1B9DKH6)
  L-aspartate + ATP = 4-phospho-L-aspartate + ADP [RHEA:23776]
  L-homoserine + NADP(+) = L-aspartate 4-semialdehyde + NADPH + H(+) [RHEA:15761]
  L-homoserine + NAD(+) = L-aspartate 4-semialdehyde + NADH + H(+) [RHEA:15757]
Step 2 of 4: aspartate-semialdehyde dehydrogenase (EC 1.2.1.11). Genes: asd (LPBF_06905, A0A1B9E3Z5)
  L-aspartate 4-semialdehyde + phosphate + NADP(+) = 4-phospho-L-aspartate + NADPH + H(+) [RHEA:24284]
Step 3 of 4: 4-hydroxy-tetrahydrodipicolinate synthase (EC 4.3.3.7). Genes: dapA (LPBF_01060, A0A1B9E9H7)
  L-aspartate 4-semialdehyde + pyruvate = (2S,4S)-4-hydroxy-2,3,4,5-tetrahydrodipicolinate + H2O + H(+) [RHEA:34171]
Step 4 of 4: 4-hydroxy-tetrahydrodipicolinate reductase (EC 1.17.1.8). Genes: dapB (LPBF_05940, A0A1B9E3G5)
  (S)-2,3,4,5-tetrahydrodipicolinate + NAD(+) + H2O = (2S,4S)-4-hydroxy-2,3,4,5-tetrahydrodipicolinate + NADH + H(+) [RHEA:35323]
  (S)-2,3,4,5-tetrahydrodipicolinate + NADP(+) + H2O = (2S,4S)-4-hydroxy-2,3,4,5-tetrahydrodipicolinate + NADPH + H(+) [RHEA:35331]

Sub-pathway: DL-2,6-diaminopimelate from LL-2,6-diaminopimelate
Step 1 of 1: diaminopimelate epimerase (EC 5.1.1.7). Genes: dapF (LPBF_03620, A0A1B9E805)
  (2S,6S)-2,6-diaminopimelate = meso-2,6-diaminopimelate [RHEA:15393]

Pathway: L-lysine biosynthesis via DAP pathway (amino-acid biosynthesis) in Flavobacterium crassostreae.
